Organism: Ureibacillus thermophilus. Proteins placed by automatic annotation (unreviewed entries).

Sub-pathway: cob(II)yrinate a,c-diamide from sirohydrochlorin (anaerobic route)
Step 6 of 10: cobalt-precorrin-5B (C(1))-methyltransferase (EC 2.1.1.195). Genes: cbiD (DKZ56_09715, A0A4P6UV55)
  Co-precorrin-5B + S-adenosyl-L-methionine = Co-precorrin-6A + S-adenosyl-L-homocysteine [RHEA:26285]
Step 10 of 10: cobyrinate a,c-diamide synthase (glutamine-hydrolyzing) (EC 6.3.5.11). Genes: cbiA (DKZ56_09740, A0A4P6UX16)
  cob(II)yrinate + 2 L-glutamine + 2 ATP + 2 H2O = cob(II)yrinate a,c diamide + 2 L-glutamate + 2 ADP + 2 phosphate + 2 H(+) [RHEA:26289]

Sub-pathway: adenosylcobalamin from cob(II)yrinate a,c-diamide
Step 2 of 7: corrinoid adenosyltransferase (EC 2.5.1.17). Genes: DKZ56_04725 (A0A4P6USZ5)
  2 cob(II)alamin + reduced [electron-transfer flavoprotein] + 2 ATP = 2 adenosylcob(III)alamin + 2 triphosphate + oxidized [electron-transfer flavoprotein] + 3 H(+) [RHEA:28671]
  2 cob(II)yrinate a,c diamide + reduced [electron-transfer flavoprotein] + 2 ATP = 2 adenosylcob(III)yrinate a,c-diamide + 2 triphosphate + oxidized [electron-transfer flavoprotein] + 3 H(+) [RHEA:11528]
Step 5 of 7: adenosylcobinamide-phosphate guanylyltransferase (EC 2.7.7.62); adenosylcobinamide kinase (EC 2.7.1.156). Genes: DKZ56_08650 (A0A4P6UXN3)
  adenosylcob(III)inamide phosphate + GTP + H(+) = adenosylcob(III)inamide-GDP + diphosphate [RHEA:22712]
  adenosylcob(III)inamide + GTP = adenosylcob(III)inamide phosphate + GDP + H(+) [RHEA:15765]
  adenosylcob(III)inamide + ATP = adenosylcob(III)inamide phosphate + ADP + H(+) [RHEA:15769]
Step 7 of 7: adenosylcobinamide-GDP ribazoletransferase (EC 2.7.8.26). Genes: cobS (DKZ56_08655, A0A4P6UUP5)
  alpha-ribazole 5'-phosphate + adenosylcob(III)inamide-GDP = adenosylcob(III)alamin 5'-phosphate + GMP + H(+) [RHEA:23560]
  alpha-ribazole + adenosylcob(III)inamide-GDP = adenosylcob(III)alamin + GMP + H(+) [RHEA:16049]

Not placed at a step:
Other members. Genes: DKZ56_08665 (A0A4P6US08), cobK (DKZ56_09705, A0A4P6US52), cbiM (DKZ56_09675, A0A4P6USL2), cobI (DKZ56_09725, A0A4P6USL9), cbiN (DKZ56_09680, A0A4P6USP7), cobM (DKZ56_09730, A0A4P6USQ4), cobJ (DKZ56_09695, A0A4P6UTN6), cobQ (DKZ56_09755, A0A4P6UVW1), cbiE (DKZ56_09720, A0A4P6UWR5), cobD (DKZ56_07500, A0A4V1A320), DKZ56_09710 (A0A4V1A360)

Pathway: adenosylcobalamin biosynthesis (cofactor biosynthesis) in Ureibacillus thermophilus.
